Target: Gpr19
Organism: Rattus norvegicus (translated from human by orthology)
Identifier: P70585
Protein name: Probable G protein-coupled receptor 19

Regulation collected from pathway and interaction resources:
A6IIW2 activates Gpr19 [CellChatDB, Cellinker, connectomeDB2020, scConnect; PMID 28476646]
E2f4 regulates transcription of Gpr19 [HTRIdb; PMID 17531812]
Foxp3 regulates transcription of Gpr19 [HTRIdb; PMID 20554955]